EMBL GEMs Chelatococcus sambhunathii DSM 18167: Transport, Outer Membrane Porin
Organism: Chelatococcus sambhunathii DSM 18167
70 reactions and 4 genes.
The model file names no subsystems; reactions are grouped by the subsystem or pathway that their identifiers have in BiGG, VMH, KEGG or MetaCyc, so a group may be only a fragment of its pathway.

reaction | equation | compartment | EC | gene rule | PMID
3hoxpactex: 3 hydroxyphenylacetic acid transport via diffusion extracellular to periplasm | 3 Hydroxyphenylacetic acid [extracellular space] ⇌ 3 Hydroxyphenylacetic acid [periplasm] | several | - | WP_055459129.1 | -
ACtex: Acetate transport via diffusion (extracellular to periplasm) | Acetate [extracellular space] ⇌ Acetate [periplasm] | several | - | WP_055457668.1 | -
AGMtex: Agmatine transport via diffusion (extracellular to periplasm) | Agmatine [extracellular space] ⇌ Agmatine [periplasm] | several | - | - | -
ALAtex: L-alanine transport via diffusion (extracellular to periplasm) | L-Alanine [extracellular space] ⇌ L-Alanine [periplasm] | several | - | - | -
ANHGMtex: GlcNAc-anhMurNAc transport via diffusion (extracellular to periplasm) | N-Acetyl-D-glucosamine(anhydrous)N-Acetylmuramic acid [extracellular space] ⇌ N-Acetyl-D-glucosamine(anhydrous)N-Acetylmuramic acid [periplasm] | several | - | - | -
ARBtex: L-arabinose transport via diffusion (extracellular to periplasm) | L-Arabinose [extracellular space] ⇌ L-Arabinose [periplasm] | several | - | - | -
ARGtex: L-arginine transport via diffusion (extracellular to periplasm) | L-Arginine [extracellular space] ⇌ L-Arginine [periplasm] | several | - | - | -
ASO3tex: Arsenite transport via diffusion (extracellular to periplasm) | Arsenite [extracellular space] ⇌ Arsenite [periplasm] | several | - | - | -
ASPtex: L-aspartate transport via diffusion (extracellular to periplasm) | L-Aspartate [extracellular space] ⇌ L-Aspartate [periplasm] | several | - | - | -
BUTtex: Butyrate transport via diffusion (extracellular to periplasm) | Butyrate (n-C4:0) [extracellular space] ⇌ Butyrate (n-C4:0) [periplasm] | several | - | WP_055457668.1 | -
CA2tex: Calcium (Ca+2) transport via diffusion (extracellular to periplasm) | Calcium [extracellular space] ⇌ Calcium [periplasm] | several | 3.6.3.8 | WP_055457668.1 | -
CD2tex: Cadmium (Cd+2) transport via diffusion (extracellular to periplasm) | Cadmium [extracellular space] ⇌ Cadmium [periplasm] | several | - | WP_055457668.1 | -
CLtex: Chloride (Cl-1) transport via diffusion (extracellular to periplasm) | Chloride [extracellular space] ⇌ Chloride [periplasm] | several | - | WP_055457668.1 | -
CO2tex: CO2 transport via diffusion (extracellular to periplasm) | CO2 [extracellular space] ⇌ CO2 [periplasm] | several | - | WP_055457668.1 | -
COBALT2tex: Cobalt (Co+2) transport via diffusion (extracellular to periplasm) | Co2+ [extracellular space] ⇌ Co2+ [periplasm] | several | - | WP_055457668.1 | -
CU2tex: Copper (Cu+2) transport via diffusion (extracellular to periplasm) | Cu2+ [extracellular space] ⇌ Cu2+ [periplasm] | several | - | WP_055457668.1 | -
CUtex: Copper (Cu+1) transport via diffusion (extracellular to periplasm) | Cu+ [extracellular space] ⇌ Cu+ [periplasm] | several | - | WP_055457668.1 | -
DARBtex: D-arabinose transport via diffusion (extracellular to periplasm) | D Arabinose [extracellular space] ⇌ D Arabinose [periplasm] | several | - | WP_055459129.1 | -
DCAtex: Decanoate transport via diffusion (extracellular to periplasm) | Decanoate (n-C10:0) [extracellular space] ⇌ Decanoate (n-C10:0) [periplasm] | several | - | - | -
ETOHtex: Ethanol transport via diffusion (extracellular to periplasm) | Ethanol [extracellular space] ⇌ Ethanol [periplasm] | several | - | WP_055457668.1 | -
FE2tex: Iron (II) transport via diffusion (extracellular to periplasm) | Fe2+ [extracellular space] ⇌ Fe2+ [periplasm] | several | - | WP_055457668.1 | -
FE3tex: Iron (III) transport via diffusion (extracellular to periplasm) | Fe3+ [extracellular space] ⇌ Fe3+ [periplasm] | several | - | WP_055457668.1 | -
FORtex: Formate transport via diffusion (extracellular to periplasm) | Formate [extracellular space] ⇌ Formate [periplasm] | several | - | WP_055457668.1 | -
G3PCtex: Glycero-3-phosphocholine transport via diffusion (extracellular to periplasm) | Sn-Glycero-3-phosphocholine [extracellular space] ⇌ Sn-Glycero-3-phosphocholine [periplasm] | several | - | - | -
G3PItex: Glycero-3-phospho-1-inositol transport via diffusion (extracellular to periplasm) | Sn-Glycero-3-phospho-1-inositol [extracellular space] ⇌ Sn-Glycero-3-phospho-1-inositol [periplasm] | several | - | - | -
G3PStex: Glycerophosphserine transport via diffusion (extracellular to periplasm) | Glycerophosphoserine [extracellular space] ⇌ Glycerophosphoserine [periplasm] | several | - | - | -
GALCTNLtex: L-galactonate transport via diffusion (extracellular to periplasm) | L-Galactonate [extracellular space] ⇌ L-Galactonate [periplasm] | several | - | - | -
GALURtex: D-galacturonate transport via diffusion (extracellular to periplasm) | D-Galacturonate [extracellular space] ⇌ D-Galacturonate [periplasm] | several | - | WP_055457668.1 | -
GLCtex: Glucose transport via diffusion (extracellular to periplasm) | D-Glucose [extracellular space] ⇌ D-Glucose [periplasm] | several | - | - | -
GLCURtex: D-glucuronat transport via diffusion (extracellular to periplasm) | D-Glucuronate [extracellular space] ⇌ D-Glucuronate [periplasm] | several | - | WP_055457668.1 | -
GLYBtex: Glycine betaine transport via diffusion (extracellular to periplasm) | Glycine betaine [extracellular space] ⇌ Glycine betaine [periplasm] | several | - | - | -
GLYC2Ptex: Glycerol-2-phosphate transport via diffusion (extracellular to periplasm) | Glycerol 2-phosphate [extracellular space] ⇌ Glycerol 2-phosphate [periplasm] | several | - | - | -
GLYCtex: Glycerol transport via diffusion (extracellular to periplasm) | Glycerol [extracellular space] ⇌ Glycerol [periplasm] | several | - | WP_055457668.1 | -
GLYtex: Glycine transport via diffusion (extracellular to periplasm) | Glycine [extracellular space] ⇌ Glycine [periplasm] | several | - | - | -
H2Otex: H2O transport via diffusion (extracellular to periplasm) | H2O [extracellular space] ⇌ H2O [periplasm] | several | - | WP_055457668.1 or WP_055457912.1 or WP_055460462.1 (can also be spontaneous) | -
H2Stex: H2s transport via diffusion (extracellular to periplasm) | Hydrogen sulfide [extracellular space] ⇌ Hydrogen sulfide [periplasm] | several | - | - | -
H2tex: Hydrogen transport via diffusion (extracellular to periplasm) | H2 [extracellular space] ⇌ H2 [periplasm] | several | - | WP_055457668.1 | -
HG2tex: Mercury (Hg+2) transport via diffusion (extracellular to periplasm) | Hg2+ [extracellular space] ⇌ Hg2+ [periplasm] | several | - | - | -
HIStex: L-histidine transport via diffusion (extracellular to periplasm) | L-Histidine [extracellular space] ⇌ L-Histidine [periplasm] | several | - | - | -
Htex: Proton transport via diffusion (extracellular to periplasm) | H+ [extracellular space] ⇌ H+ [periplasm] | several | - | WP_055457668.1 | -
HYXNtex: Hypoxanthine transport via diffusion (extracellular to periplasm) | Hypoxanthine [extracellular space] ⇌ Hypoxanthine [periplasm] | several | - | WP_055457668.1 | -
ILEtex: L-isoleucine transport via diffusion (extracellular to periplasm) | L-Isoleucine [extracellular space] ⇌ L-Isoleucine [periplasm] | several | - | WP_055457668.1 | -
Ktex: Potassium transport via diffusion (extracellular to periplasm) | Potassium [extracellular space] ⇌ Potassium [periplasm] | several | - | WP_055457668.1 | -
LEUtex: L-leucine transport via diffusion (extracellular to periplasm) | L-Leucine [extracellular space] ⇌ L-Leucine [periplasm] | several | - | WP_055457668.1 | -
LYStex: L-lysine transport via diffusion (extracellular to periplasm) | L-Lysine [extracellular space] ⇌ L-Lysine [periplasm] | several | - | WP_055457668.1 | -
MEOHtex: Methanol transport via diffusion (extracellular to periplasm) | Methanol [extracellular space] ⇌ Methanol [periplasm] | several | - | WP_055457668.1 | -
METtex: L-methionine transport via diffusion (extracellular to periplasm) | L-Methionine [extracellular space] ⇌ L-Methionine [periplasm] | several | - | - | -
MG2tex: Magnesium (Mg+2) transport via diffusion (extracellular to periplasm) | Magnesium [extracellular space] ⇌ Magnesium [periplasm] | several | - | WP_055457668.1 | -
MNtex: Manganese (Mn+2) transport via diffusion (extracellular to periplasm) | Mn2+ [extracellular space] ⇌ Mn2+ [periplasm] | several | - | WP_055457668.1 | -
NAtex: Sodium transport via diffusion (extracellular to periplasm) | Sodium [extracellular space] ⇌ Sodium [periplasm] | several | - | WP_055457668.1 | -
NH4tex: Ammonia transport via diffusion (extracellular to periplasm) | Ammonium [extracellular space] ⇌ Ammonium [periplasm] | several | - | WP_055457668.1 (can also be spontaneous) | -
NI2tex: Nickel transport via diffusion (extracellular to periplasm) | Nickel [extracellular space] ⇌ Nickel [periplasm] | several | - | WP_055457668.1 | -
NO2tex: Nitrite transport via diffusion (extracellular to periplasm) | Nitrite [extracellular space] ⇌ Nitrite [periplasm] | several | - | WP_055457668.1 | -
NO3tex: Nitrate transport via diffusion (extracellular to periplasm) | Nitrate [extracellular space] ⇌ Nitrate [periplasm] | several | - | WP_055457668.1 | -
OCTAtex: Octanoate transport via diffusion (extracellular to periplasm) | Octanoate (n-C8:0) [extracellular space] ⇌ Octanoate (n-C8:0) [periplasm] | several | - | - | -
PItex: Phosphate transport via diffusion (extracellular to periplasm) | Phosphate [extracellular space] ⇌ Phosphate [periplasm] | several | - | WP_055457668.1 | -
PPAtex: Propionate transport via diffusion | Propionate (n-C3:0) [extracellular space] ⇌ Propionate (n-C3:0) [periplasm] | several | - | WP_055457668.1 | -
PROGLYtex: L-Prolinylglycine transport via diffusion (extracellular to periplasm) | L-Prolinylglycine [extracellular space] ⇌ L-Prolinylglycine [periplasm] | several | - | - | -
PYRtex: Pyruvate transport via diffusion (extracellular to periplasm) | Pyruvate [extracellular space] ⇌ Pyruvate [periplasm] | several | - | WP_055457668.1 | -
RIBtex: Ribose transport via diffusion (extracellular to periplasm) | D-Ribose [extracellular space] ⇌ D-Ribose [periplasm] | several | - | - | -
SBTtex: D-sorbitol transport via diffusion (extracellular to periplasm) | D-Sorbitol [extracellular space] ⇌ D-Sorbitol [periplasm] | several | - | - | -
SKMtex: Shikimate transport via diffusion (extracellular to periplasm) | Shikimate [extracellular space] ⇌ Shikimate [periplasm] | several | - | - | -
SO3tex: Sulfite transport via diffusion (extracellular to periplasm) | Sulfite [extracellular space] ⇌ Sulfite [periplasm] | several | - | WP_055457668.1 | -
SO4tex: Sulfate transport via diffusion (extracellular to periplasm) | Sulfate [extracellular space] ⇌ Sulfate [periplasm] | several | - | WP_055457668.1 | -
TARTRDtex: D-tartrate transport via diffusion (extracellular to periplasm) | D-tartrate [extracellular space] ⇌ D-tartrate [periplasm] | several | - | - | -
TAURtex: Taurine transport via diffusion (extracellular to periplasm) | Taurine [extracellular space] ⇌ Taurine [periplasm] | several | - | WP_055457668.1 | -
THRtex: L-threonine transport via diffusion (extracellular to periplasm) | L-Threonine [extracellular space] ⇌ L-Threonine [periplasm] | several | - | - | -
TSULtex: Thiosulfate transport via diffusion (extracellular to periplasm) | Thiosulfate [extracellular space] ⇌ Thiosulfate [periplasm] | several | - | WP_055457668.1 | -
VALtex: L-valine transport via diffusion (extracellular to periplasm) | L-Valine [extracellular space] ⇌ L-Valine [periplasm] | several | - | WP_055457668.1 | -
Zn2tex: Zinc (Zn+2) transport via diffusion (extracellular to periplasm) | Zinc [extracellular space] ⇌ Zinc [periplasm] | several | - | WP_055457668.1 | -